Organism: Sphingobacterium allocomposti. Proteins placed by automatic annotation (unreviewed entries).

Sub-pathway: protein N(6)-(lipoyl)lysine from lipoate
Step 1 of 2: lipoate--protein ligase (EC 6.3.1.20). Genes: BC792_11354 (A0A5S5DGC5)
  L-lysyl-[lipoyl-carrier protein] + (R)-lipoate + ATP = N(6)-[(R)-lipoyl]-L-lysyl-[lipoyl-carrier protein] + AMP + diphosphate + H(+) [RHEA:49288]

Pathway: protein lipoylation via exogenous pathway (protein modification) in Sphingobacterium allocomposti.
